Glutathione metabolism - Paracoccus marcusii
KEGG pathway pmau00480
Organism: Paracoccus marcusii (Prokaryotes > Bacteria > Alphaproteobacteria > Paracoccus)
Derived from the reference map by orthology, which does not show that the pathway is active here.
Class: Metabolism > Metabolism of other amino acids

[Glutathione biosynthesis, glutamate => glutathione (module M00118, complete in this genome)]
Step 1: L-Glutamate => gamma-L-Glutamyl-L-cysteine. ATP + L-Glutamate + L-Cysteine <=> ADP + Orthophosphate + gamma-L-Glutamyl-L-cysteine (R00894, EC 6.3.2.2). Catalysed by glutamate---cysteine ligase: egtA (CP157_02637).
Step 2: gamma-L-Glutamyl-L-cysteine => Glutathione. ATP + gamma-L-Glutamyl-L-cysteine + Glycine <=> ADP + Orthophosphate + Glutathione (R00497, EC 6.3.2.3). Catalysed by glutathione synthase: gshB (CP157_02132).

[Further reactions]
- NADPH + Glutathione disulfide => NADP+ + Glutathione. 2 Glutathione + NADP+ <=> Glutathione disulfide + NADPH + H+ (R00115, EC 1.8.1.7). Catalysed by glutathione reductase (NADPH): garB (CP157_01040).
- Glutathione => Glutathione disulfide. Hydrogen peroxide + 2 Glutathione <=> Glutathione disulfide + 2 H2O (R00274, EC 1.11.1.9). Catalysed by glutathione peroxidase: gpx1 (CP157_00331).
- Glutathione => Cys-Gly + L-Glutamate. Glutathione + H2O <=> Cys-Gly + L-Glutamate (R00494, EC 3.4.19.13). Catalysed by gamma-glutamyltranspeptidase / glutathione hydrolase: ywrD (CP157_01069), acyI (CP157_01983), ggt_1 (CP157_02098), ggt_2 (CP157_03511).
- Cys-Gly => Glycine + L-Cysteine. Cys-Gly + H2O <=> L-Cysteine + Glycine (R00899, EC 3.4.11.1, 3.4.11.2). Catalysed by leucyl aminopeptidase: pepA_1 (CP157_00121), pepA_2 (CP157_02588); aminopeptidase N: pepN (CP157_01684).
- Glutathione + L-Amino acid => (5-L-Glutamyl)-L-amino acid + Cys-Gly. Glutathione + L-Amino acid <=> Cys-Gly + (5-L-Glutamyl)-L-amino acid (R01262, EC 2.3.2.2). Catalysed by gamma-glutamyltranspeptidase / glutathione hydrolase: ywrD, acyI, ggt_1, ggt_2.
- RX + Glutathione => R-S-Glutathione. RX + Glutathione <=> Halide + R-S-Glutathione (R03522, EC 2.5.1.18). Catalysed by glutathione S-transferase: ligF (CP157_00325), yfcG_2 (CP157_00711), gstB (CP157_01782).
- R-S-Glutathione => R-S-Cysteinylglycine + L-Glutamate. R-S-Glutathione + H2O <=> R-S-Cysteinylglycine + L-Glutamate (R03916, EC 2.3.2.2). Catalysed by gamma-glutamyltranspeptidase / glutathione hydrolase: ywrD, acyI, ggt_1, ggt_2.
- R-S-Cysteinylglycine => S-Substituted L-cysteine + Glycine. R-S-Cysteinylglycine + H2O <=> S-Substituted L-cysteine + Glycine (R04951, EC 3.4.11.1, 3.4.11.2). Catalysed by leucyl aminopeptidase: pepA_1, pepA_2; aminopeptidase N: pepN.
- Glutathione <=> Cys-Gly + 5-Oxoproline (R11861, EC 4.3.2.7). Catalysed by glutathione-specific gamma-glutamylcyclotransferase: chaC_1 (CP157_01414), chaC_2 (CP157_02047).
- NADP+ => NADPH. Isocitrate + NADP+ <=> 2-Oxoglutarate + CO2 + NADPH + H+ (R00267, EC 1.1.1.42). Catalysed by isocitrate dehydrogenase: icd_1 (CP157_00556), icd_2 (CP157_03306).
- NADP+ => NADPH. 6-Phospho-D-gluconate + NADP+ <=> D-Ribulose 5-phosphate + CO2 + NADPH + H+ (R01528, EC 1.1.1.44). Catalysed by 6-phosphogluconate dehydrogenase: gndA (CP157_01023).
- NADP+ => NADPH. beta-D-Glucose 6-phosphate + NADP+ <=> D-Glucono-1,5-lactone 6-phosphate + NADPH + H+ (R02736, EC 1.1.1.363, 1.1.1.49). Catalysed by glucose-6-phosphate 1-dehydrogenase: zwf (CP157_01970).
- L-Ornithine => Putrescine. L-Ornithine <=> Putrescine + CO2 (R00670, EC 4.1.1.17). Catalysed by ornithine decarboxylase: ldc (CP157_02625).

[Modules complete in this genome]
- Glutathione biosynthesis, glutamate => glutathione (M00118)
